Alanine, aspartate and glutamate metabolism - Acinetobacter dispersus
KEGG pathway ads00250
Organism: Acinetobacter dispersus (Prokaryotes > Bacteria > other Gammaproteobacteria > Acinetobacter)
Genes are placed on KEGG's reference pathway by orthology. The organism may not use every step.
Only part of this genome's gene assignments is listed here.
Class: Metabolism > Amino acid metabolism

GABA (gamma-Aminobutyrate) shunt (module M00027, partly present):
Step 1: L-Glutamate => 4-Aminobutanoate. Reaction R00261.
Step 2: 4-Aminobutanoate <=> Succinate semialdehyde. 4-Aminobutanoate + 2-Oxoglutarate <=> Succinate semialdehyde + L-Glutamate (R01648, EC 2.6.1.19). Catalysed by 4-aminobutyrate aminotransferase: FPL17_02500.
Step 3: Succinate semialdehyde => Succinate. Succinate semialdehyde + NAD+ + H2O <=> Succinate + NADH + H+ (R00713, EC 1.2.1.16). Catalysed by succinate-semialdehyde dehydrogenase / glutarate-semialdehyde dehydrogenase: FPL17_02505, FPL17_02695. Alternatively: Succinate semialdehyde + NADP+ + H2O <=> Succinate + NADPH + H+ (R00714, EC 1.2.1.16, 1.2.1.79). Catalysed by succinate-semialdehyde dehydrogenase / glutarate-semialdehyde dehydrogenase: FPL17_02505, FPL17_02695.

Further reactions:
L-Glutamate <=> Ammonia + 2-Oxoglutarate. L-Glutamate + NAD+ + H2O <=> 2-Oxoglutarate + Ammonia + NADH + H+ (R00243, EC 1.4.1.3). Catalysed by glutamate dehydrogenase (NAD(P)+): FPL17_02905, FPL17_08930.
L-Glutamate <=> Ammonia + 2-Oxoglutarate. L-Glutamate + NADP+ + H2O <=> 2-Oxoglutarate + Ammonia + NADPH + H+ (R00248, EC 1.4.1.13, 1.4.1.3, 1.4.1.4). Catalysed by glutamate dehydrogenase (NAD(P)+): FPL17_02905, FPL17_08930; glutamate dehydrogenase (NADP+): FPL17_00905; glutamate synthase (NADPH) large chain: gltB (FPL17_15905); glutamate synthase (NADPH) small chain: FPL17_15910.
L-Glutamine + 2-Oxoglutarate => L-Glutamate. 2 L-Glutamate + NADP+ <=> L-Glutamine + 2-Oxoglutarate + NADPH + H+ (R00114, EC 1.4.1.13). Catalysed by glutamate synthase (NADPH) large chain: gltB; glutamate synthase (NADPH) small chain: FPL17_15910.
L-Glutamate => L-Glutamine. ATP + L-Glutamate + Ammonia <=> ADP + Orthophosphate + L-Glutamine (R00253, EC 6.3.1.2). Catalysed by glutamine synthetase: glnA (FPL17_01185).
L-Glutamine => Ammonia + L-Glutamate. L-Glutamine + H2O <=> L-Glutamate + Ammonia (R00256, EC 3.5.1.2, 6.3.5.5). Catalysed by glutaminase: FPL17_08585; carbamoyl-phosphate synthase large subunit: carB (FPL17_00060); carbamoyl-phosphate synthase small subunit: carA (FPL17_00065).
L-Glutamine => Carbamoyl phosphate. 2 ATP + L-Glutamine + HCO3- + H2O <=> 2 ADP + Orthophosphate + L-Glutamate + Carbamoyl phosphate (R00575, EC 6.3.5.5). Catalysed by carbamoyl-phosphate synthase large subunit: carB; carbamoyl-phosphate synthase small subunit: carA.
L-Glutamine => D-Glucosamine 6-phosphate. L-Glutamine + D-Fructose 6-phosphate <=> L-Glutamate + D-Glucosamine 6-phosphate (R00768, EC 2.6.1.16). Catalysed by glutamine---fructose-6-phosphate transaminase (isomerizing): glmS (FPL17_14725).
L-Glutamine => 5-Phosphoribosylamine. 5-Phosphoribosylamine + Diphosphate + L-Glutamate <=> L-Glutamine + 5-Phospho-alpha-D-ribose 1-diphosphate + H2O (R01072, EC 2.4.2.14). Catalysed by amidophosphoribosyltransferase: purF (FPL17_07230).
(S)-1-Pyrroline-5-carboxylate <=> L-Glutamate. (S)-1-Pyrroline-5-carboxylate + NAD+ + 2 H2O <=> L-Glutamate + NADH + H+ (R00707, EC 1.2.1.88). Catalysed by RHH-type transcriptional regulator, proline utilization regulon repressor / proline dehydrogenase / delta 1-pyrroline-5-carboxylate dehydrogenase: putA (FPL17_06770).
(S)-1-Pyrroline-5-carboxylate <=> L-Glutamate. (S)-1-Pyrroline-5-carboxylate + NADP+ + 2 H2O <=> L-Glutamate + NADPH + H+ (R00708, EC 1.2.1.88). Catalysed by RHH-type transcriptional regulator, proline utilization regulon repressor / proline dehydrogenase / delta 1-pyrroline-5-carboxylate dehydrogenase: putA.
L-Alanine <=> Pyruvate. L-Alanine + 2-Oxoglutarate <=> Pyruvate + L-Glutamate (R00258, EC 2.6.1.2). Catalysed by alanine-synthesizing transaminase: FPL17_07145.
L-Aspartate <=> Oxaloacetate. L-Aspartate + 2-Oxoglutarate <=> Oxaloacetate + L-Glutamate (R00355, EC 2.6.1.1). Catalysed by aspartate aminotransferase: FPL17_01245.
L-Aspartate => Oxaloacetate. L-Aspartate + H2O + Oxygen <=> Oxaloacetate + Ammonia + Hydrogen peroxide (R00357, EC 1.4.3.16). Catalysed by L-aspartate oxidase: nadB (FPL17_08140).
L-Aspartate => L-Alanine. L-Aspartate <=> L-Alanine + CO2 (R00397, EC 4.1.1.12). Catalysed by aspartate 4-decarboxylase: FPL17_02705.
L-Asparagine => L-Aspartate. L-Asparagine + H2O <=> L-Aspartate + Ammonia (R00485, EC 3.5.1.1). Catalysed by L-asparaginase: FPL17_12045.
L-Aspartate => Fumarate. L-Aspartate <=> Fumarate + Ammonia (R00490, EC 4.3.1.1). Catalysed by aspartate ammonia-lyase: aspA (FPL17_06755).
L-Aspartate => N6-(1,2-Dicarboxyethyl)-AMP. GTP + IMP + L-Aspartate <=> GDP + Orthophosphate + N6-(1,2-Dicarboxyethyl)-AMP (R01135, EC 6.3.4.4). Catalysed by adenylosuccinate synthase: FPL17_07835.
N6-(1,2-Dicarboxyethyl)-AMP => Fumarate. N6-(1,2-Dicarboxyethyl)-AMP <=> Fumarate + AMP (R01083, EC 4.3.2.2). Catalysed by adenylosuccinate lyase: purB (FPL17_01895).
L-Aspartate => N-Carbamoyl-L-aspartate. Carbamoyl phosphate + L-Aspartate <=> Orthophosphate + N-Carbamoyl-L-aspartate (R01397, EC 2.1.3.2). Catalysed by aspartate carbamoyltransferase catalytic subunit: FPL17_03185.
L-Aspartate => N-(L-Arginino)succinate. ATP + L-Citrulline + L-Aspartate <=> AMP + Diphosphate + N-(L-Arginino)succinate (R01954, EC 6.3.4.5). Catalysed by argininosuccinate synthase: argG (FPL17_02090).
N-(L-Arginino)succinate => Fumarate. N-(L-Arginino)succinate <=> Fumarate + L-Arginine (R01086, EC 4.3.2.1). Catalysed by argininosuccinate lyase: argH (FPL17_12920).
